A KEGG organism pathway
Organism: Cryptosporidium parvum (Eukaryotes > Protists > Alveolates > Apicomplexans)
The steps and any description are KEGG's general ones. This genome's genes are matched to them by orthology.

## Reactions
L-Glutamate => L-Glutamyl 5-phosphate. ATP + L-Glutamate <=> ADP + L-Glutamyl 5-phosphate (R00239, EC 2.7.2.11). Catalysed by glutamate 5-kinase: cgd2_2300.
L-Glutamyl 5-phosphate => L-Glutamate 5-semialdehyde. L-Glutamate 5-semialdehyde + Orthophosphate + NADP+ <=> L-Glutamyl 5-phosphate + NADPH + H+ (R03313, EC 1.2.1.41). Catalysed by glutamate-5-semialdehyde dehydrogenase: cgd7_4940.

This pathway is Carbapenem biosynthesis - Cryptosporidium parvum.
KEGG pathway cpv00332
Class: Metabolism > Biosynthesis of other secondary metabolites
